Steroid degradation - Gordonia hongkongensis
KEGG pathway ghn00984
Organism: Gordonia hongkongensis (Prokaryotes > Bacteria > Actinomycetota > Gordonia)
Derived from the reference map by orthology, which does not show that the pathway is active here.
Class: Metabolism > Xenobiotics biodegradation and metabolism

## Reactions
- Cholesterol => Cholest-4-en-3-one. Cholesterol + Oxygen <=> Cholest-4-en-3-one + Hydrogen peroxide (R01459, EC 1.1.3.6). Catalysed by cholesterol oxidase: MVF96_05955, MVF96_08340, MVF96_11755, MVF96_22695.
- Cholest-4-en-3-one => Delta4-Dafachronic acid. Cholest-4-en-3-one + 6 Reduced ferredoxin + 6 H+ + 3 Oxygen <=> Delta4-Dafachronic acid + 6 Oxidized ferredoxin + 4 H2O (R11357, EC 1.14.15.29). Catalysed by cholest-4-en-3-one 26-monooxygenase: MVF96_19385.
- Androstenedione => Androsta-1,4-diene-3,17-dione. Androstenedione + Acceptor <=> Androsta-1,4-diene-3,17-dione + Reduced acceptor (R09884, EC 1.3.99.4). Catalysed by 3-oxosteroid 1-dehydrogenase: MVF96_04170.
- Androsta-1,4-diene-3,17-dione => 9alpha-Hydroxyandrosta-1,4-diene-3,17-dione. Androsta-1,4-diene-3,17-dione + 2 Reduced ferredoxin + 2 H+ + Oxygen <=> 9alpha-Hydroxyandrosta-1,4-diene-3,17-dione + 2 Oxidized ferredoxin + H2O (R09860, EC 1.14.15.30). Catalysed by 3-ketosteroid 9alpha-monooxygenase subunit A: MVF96_04245, MVF96_21255; 3-ketosteroid 9alpha-monooxygenase subunit B: MVF96_00500, MVF96_18515.
- 3-Hydroxy-9,10-secoandrosta-1,3,5(10)-triene-9,17-dione => 3,4-Dihydroxy-9,10-secoandrosta-1,3,5(10)-triene-9,17-dione. 3-Hydroxy-9,10-secoandrosta-1,3,5(10)-triene-9,17-dione + Reduced FMN + Oxygen <=> 3,4-Dihydroxy-9,10-secoandrosta-1,3,5(10)-triene-9,17-dione + FMN + H2O (R09819, EC 1.14.14.12). Catalysed by 3-hydroxy-9,10-secoandrosta-1,3,5(10)-triene-9,17-dione monooxygenase: MVF96_04250; 3-hydroxy-9,10-secoandrosta-1,3,5(10)-triene-9,17-dione monooxygenase reductase component: MVF96_04260.
- 3,4-Dihydroxy-9,10-secoandrosta-1,3,5(10)-triene-9,17-dione => 3-Hydroxy-5,9,17-trioxo-4,5:9,10-disecoandrosta-1(10),2-dien-4-oate. 3,4-Dihydroxy-9,10-secoandrosta-1,3,5(10)-triene-9,17-dione + Oxygen <=> 3-Hydroxy-5,9,17-trioxo-4,5:9,10-disecoandrosta-1(10),2-dien-4-oate (R04597, EC 1.13.11.25). Catalysed by 3,4-dihydroxy-9,10-secoandrosta-1,3,5(10)-triene-9,17-dione 4,5-dioxygenase: MVF96_04255.
- 3-[(3aS,4S,7aS)-7a-Methyl-1,5-dioxo-octahydro-1H-inden-4-yl]propanoate => 3-[(3aS,4S,7aS)-7a-Methyl-1,5-dioxo-octahydro-1H-inden-4-yl]propanoyl-CoA. ATP + 3-[(3aS,4S,7aS)-7a-Methyl-1,5-dioxo-octahydro-1H-inden-4-yl]propanoate + CoA <=> AMP + Diphosphate + 3-[(3aS,4S,7aS)-7a-Methyl-1,5-dioxo-octahydro-1H-inden-4-yl]propanoyl-CoA (R10769, EC 6.2.1.41). Catalysed by HIP---CoA ligase: MVF96_19510.
- 3-[(3aS,4S,7aS)-7a-Methyl-1,5-dioxo-octahydro-1H-inden-4-yl]propanoyl-CoA <=> 3-[(3aS,4S,5R,7aS)-5-Hydroxy-7a-methyl-1-oxooctahydro-1H-inden-4-yl]propanoyl-CoA (R13475, EC 1.1.-.-). Catalysed by hydroxylacyl dehydrogenase: MVF96_19500.
- 3-[(3aS,4S,5R,7aS)-5-Hydroxy-7a-methyl-1-oxooctahydro-1H-inden-4-yl]propanoyl-CoA => (2E)-3-[(3aS,4S,5R,7aS)-5-Hydroxy-7a-methyl-1-oxooctahydro-1H-inden-4-yl]prop-2-enoyl-CoA. 3-[(3aS,4S,5R,7aS)-5-Hydroxy-7a-methyl-1-oxooctahydro-1H-inden-4-yl]propanoyl-CoA + Acceptor <=> (2E)-3-[(3aS,4S,5R,7aS)-5-Hydroxy-7a-methyl-1-oxooctahydro-1H-inden-4-yl]prop-2-enoyl-CoA + Reduced acceptor (R13476, EC 1.3.99.-). Catalysed by 5OH-HIP-CoA dehydrogenase: MVF96_19505.
- (2E)-3-[(3aS,4S,5R,7aS)-5-Hydroxy-7a-methyl-1-oxooctahydro-1H-inden-4-yl]prop-2-enoyl-CoA => 3-[(3aS,4S,5R,7aS)-5-Hydroxy-7a-methyl-1-oxooctahydro-1H-inden-4-yl]-3-hydroxypropanoyl-CoA. (2E)-3-[(3aS,4S,5R,7aS)-5-Hydroxy-7a-methyl-1-oxooctahydro-1H-inden-4-yl]prop-2-enoyl-CoA + H2O <=> 3-[(3aS,4S,5R,7aS)-5-Hydroxy-7a-methyl-1-oxooctahydro-1H-inden-4-yl]-3-hydroxypropanoyl-CoA (R13477, EC 4.2.1.-). Catalysed by enoyl-CoA hydratase: MVF96_03570.
- 3-[(3aS,4S,5R,7aS)-5-Hydroxy-7a-methyl-1-oxooctahydro-1H-inden-4-yl]-3-hydroxypropanoyl-CoA <=> 3-[(3aS,4S,5R,7aS)-5-Hydroxy-7a-methyl-1-oxooctahydro-1H-inden-4-yl]-3-oxopropanoyl-CoA (R13478). Catalysed by 3-hydroxyl acyl-CoA dehydrogenase: MVF96_19435.
- 3-[(3aS,4S,5R,7aS)-5-Hydroxy-7a-methyl-1-oxooctahydro-1H-inden-4-yl]-3-oxopropanoyl-CoA => Acetyl-CoA + (3aS,4S,5R,7aS)-5-Hydroxy-7a-methyl-1-oxooctahydro-1H-indene-4-carboxyl-CoA. 3-[(3aS,4S,5R,7aS)-5-Hydroxy-7a-methyl-1-oxooctahydro-1H-inden-4-yl]-3-oxopropanoyl-CoA + CoA <=> (3aS,4S,5R,7aS)-5-Hydroxy-7a-methyl-1-oxooctahydro-1H-indene-4-carboxyl-CoA + Acetyl-CoA (R13479, EC 2.3.1.16). Catalysed by acetyl-CoA acyltransferase: MVF96_02380, MVF96_07370, MVF96_13465, MVF96_19390, MVF96_19495.
- (3aS,4S,5R,7aS)-5-Hydroxy-7a-methyl-1-oxooctahydro-1H-indene-4-carboxyl-CoA <=> (7aS)-7a-Methyl-1,5-dioxo-2,3,5,6,7,7a-hexahydro-1H-indene-4-carboxyl-CoA (R13480). Catalysed by hydroxylacyl dehydrogenase: MVF96_19500; acyl-CoA dehydrogenase: MVF96_19460.
- (7aS)-7a-Methyl-1,5-dioxo-2,3,5,6,7,7a-hexahydro-1H-indene-4-carboxyl-CoA => (3R)-2-(2-carboxyethyl)-3-methyl-6-oxocyclohex-1-ene-1-carboxyl-CoA. (7aS)-7a-Methyl-1,5-dioxo-2,3,5,6,7,7a-hexahydro-1H-indene-4-carboxyl-CoA + H2O <=> (3R)-2-(2-carboxyethyl)-3-methyl-6-oxocyclohex-1-ene-1-carboxyl-CoA (R13481, EC 4.1.-.-). Catalysed by HIEC-CoA hydrolase: MVF96_19445.
- (3R)-2-(2-carboxyethyl)-3-methyl-6-oxocyclohex-1-ene-1-carboxyl-CoA => 9-Carboxy-6-methyl-3,7-dioxononanoyl-CoA. (3R)-2-(2-carboxyethyl)-3-methyl-6-oxocyclohex-1-ene-1-carboxyl-CoA + H2O <=> 9-Carboxy-6-methyl-3,7-dioxononanoyl-CoA (R13482, EC 4.1.-.-). Catalysed by COCHEA-CoA hydrolase beta subunit: MVF96_19455.
- 9-Carboxy-6-methyl-3,7-dioxononanoyl-CoA => Acetyl-CoA + 7-Carboxy-4-methyl-5-oxoheptanoyl-CoA. 9-Carboxy-6-methyl-3,7-dioxononanoyl-CoA + CoA <=> 7-Carboxy-4-methyl-5-oxoheptanoyl-CoA + Acetyl-CoA (R13483, EC 2.3.1.16). Catalysed by acetyl-CoA acyltransferase: MVF96_02380, MVF96_07370, MVF96_13465, MVF96_19390, MVF96_19495.
- 7-Carboxy-4-methyl-5-oxoheptanoyl-CoA => (2E)-7-Carboxy-4-methyl-5-oxohept-2-enoyl-CoA. 7-Carboxy-4-methyl-5-oxoheptanoyl-CoA + Acceptor <=> (2E)-7-Carboxy-4-methyl-5-oxohept-2-enoyl-CoA + Reduced acceptor (R13484, EC 1.3.99.-). Catalysed by acyl-CoA dehydrogenase: MVF96_04295; acyl-CoA dehydrogenase: MVF96_04290.
- (2E)-7-Carboxy-4-methyl-5-oxohept-2-enoyl-CoA => 7-Carboxy-3-hydroxy-4-methyl-5-oxoheptanoyl-CoA. (2E)-7-Carboxy-4-methyl-5-oxohept-2-enoyl-CoA + H2O <=> 7-Carboxy-3-hydroxy-4-methyl-5-oxoheptanoyl-CoA (R13485, EC 4.2.1.-). Catalysed by enoyl-CoA hydratase: MVF96_04300.
- Delta4-Dafachronic acid => (25S)-3-Oxocholest-4-en-26-oyl-CoA. ATP + Delta4-Dafachronic acid + CoA <=> AMP + Diphosphate + (25S)-3-Oxocholest-4-en-26-oyl-CoA (R10770, EC 6.2.1.42). Catalysed by 3-oxocholest-4-en-26-oate---CoA ligase: MVF96_04135, MVF96_19330.
- (25S)-3-Oxocholest-4-en-26-oyl-CoA => 3-Oxocholest-4,24-dien-26-oyl-CoA. (25S)-3-Oxocholest-4-en-26-oyl-CoA + Acceptor <=> 3-Oxocholest-4,24-dien-26-oyl-CoA + Reduced acceptor (R13463, EC 1.3.99.-). Catalysed by 3-oxocholest-4-en-26-oyl-CoA dehydrogenase alpha subunit: MVF96_19270; 3-oxocholest-4-en-26-oyl-CoA dehydrogenase beta subunit: MVF96_19275.
- (25R)-3-Oxocholest-4-en-26-oate => (25R)-3-Oxocholest-4-en-26-oyl-CoA. (25R)-3-Oxocholest-4-en-26-oate + ATP + CoA <=> (25R)-3-Oxocholest-4-en-26-oyl-CoA + AMP + Diphosphate (R13461, EC 6.2.1.42). Catalysed by 3-oxocholest-4-en-26-oate---CoA ligase: MVF96_04135, MVF96_19330.
- (25R)-3-Oxocholest-4-en-26-oyl-CoA <=> (25S)-3-Oxocholest-4-en-26-oyl-CoA (R13462, EC 5.1.99.4). Catalysed by alpha-methylacyl-CoA racemase: MVF96_11135, MVF96_18480, MVF96_20690.
- 5-Androstene-3,17-dione <=> Androstenedione (R09955, EC 5.3.3.1). Catalysed by steroid Delta-isomerase: MVF96_19380, MVF96_23540.
- 3,24-Dioxocholest-4-en-26-oyl-CoA => Propanoyl-CoA + 3-Oxochol-4-en-24-oyl-CoA. 3,24-Dioxocholest-4-en-26-oyl-CoA + CoA <=> 3-Oxochol-4-en-24-oyl-CoA + Propanoyl-CoA (R13467, EC 2.3.1.16). Catalysed by acetyl-CoA acyltransferase: MVF96_02380, MVF96_07370, MVF96_13465, MVF96_19390, MVF96_19495.
- 3-Oxochol-4-en-24-oyl-CoA => 3-Oxochol-4,22-dien-24-oyl-CoA. 3-Oxochol-4-en-24-oyl-CoA + Acceptor <=> 3-Oxochol-4,22-dien-24-oyl-CoA + Reduced acceptor (R13468, EC 1.3.99.-). Catalysed by 3-oxochol-4-en-24-oyl-CoA dehydrogenase: MVF96_04105.
- 3-Oxochol-4,22-dien-24-oyl-CoA => (22S)-Hydroxy-3-oxochol-4-en-24-oyl-CoA. 3-Oxochol-4,22-dien-24-oyl-CoA + H2O <=> (22S)-Hydroxy-3-oxochol-4-en-24-oyl-CoA (R13469). Catalysed by 3-oxochol-4,22-dien-24-oyl-CoA hydratase (S-form): MVF96_04165.
- (22S)-Hydroxy-3-oxochol-4-en-24-oyl-CoA => 3,22-Dioxochol-4-en-24-oyl-CoA. (22S)-Hydroxy-3-oxochol-4-en-24-oyl-CoA + NAD+ <=> 3,22-Dioxochol-4-en-24-oyl-CoA + NADH + H+ (R13470, EC 1.1.1.-). Catalysed by (22S)-hydroxy-3-oxochol-4-en-24-oyl-CoA dehydrogenase: MVF96_19260.
- 3,22-Dioxochol-4-en-24-oyl-CoA => Acetyl-CoA + 3-Oxopregnene-20-carboxyl-CoA. 3,22-Dioxochol-4-en-24-oyl-CoA + CoA <=> 3-Oxopregnene-20-carboxyl-CoA + Acetyl-CoA (R13471, EC 2.3.1.16). Catalysed by acetyl-CoA acyltransferase: MVF96_02380, MVF96_07370, MVF96_13465, MVF96_19390, MVF96_19495.
- 3-Oxopregnene-20-carboxyl-CoA => 3-Oxo-4,17-pregnadiene-20-carboxyl-CoA. 3-Oxopregnene-20-carboxyl-CoA + Acceptor <=> 3-Oxo-4,17-pregnadiene-20-carboxyl-CoA + Reduced acceptor (R13472). Catalysed by 3-oxo-4-pregnene-20-carboxyl-CoA dehydrogenase alpha subunit: MVF96_04110; 3-oxo-4-pregnene-20-carboxyl-CoA dehydrogenase beta subunit: MVF96_04115.
- 3-Oxo-4,17-pregnadiene-20-carboxyl-CoA => 17-Hydroxy-3-oxo-4-pregnene-20-carboxyl-CoA. 3-Oxo-4,17-pregnadiene-20-carboxyl-CoA + H2O <=> 17-Hydroxy-3-oxo-4-pregnene-20-carboxyl-CoA (R13473, EC 4.2.1.-). Catalysed by 3-oxo-4,17-pregnadiene-20-carboxyl-CoA hydratase alpha subunit: MVF96_04120; 3-oxo-4,17-pregnadiene-20-carboxyl-CoA hydratase beta subunit: MVF96_04125.
- 17-Hydroxy-3-oxo-4-pregnene-20-carboxyl-CoA => Propanoyl-CoA + Androstenedione. 17-Hydroxy-3-oxo-4-pregnene-20-carboxyl-CoA <=> Androstenedione + Propanoyl-CoA (R13474, EC 4.1.3.-). Catalysed by 17-hydroxy-3-oxo-4-pregnene-20-carboxyl-CoA lyase: MVF96_04130.

## Other genes on the map
- MVF96_19450: CoA transferase subunit
